MapMan bin: Protein modification > phosphorylation > TKL protein kinase superfamily > MLK protein kinase families > protein kinase (MLK-I)
Species: Quercus lobata
Database: MapMan bin assignment (PLAZA 5.0)
Identifier: 18.4.1.31.1
Parent bin: Protein modification > phosphorylation > TKL protein kinase superfamily > MLK protein kinase families

Genes assigned to this bin (2):
- LOC115975336 (probable serine/threonine-protein kinase DDB_G0268876)
- LOC115984020 (mitogen-activated protein kinase kinase kinase 7-like)
